A KEGG organism pathway
Organism: Bartonella harrusi (Prokaryotes > Bacteria > Alphaproteobacteria > Bartonella)
Projected from a reference pathway through KEGG orthologs, so not all of it need apply to this organism.
Only part of this genome's gene assignments is listed here.

Reaction sequence 1 (genes listed for only part of it):
1. L-Aspartate => 4-Phospho-L-aspartate. Reaction R00480.
2. 4-Phospho-L-aspartate => L-Aspartate 4-semialdehyde. Reaction R02291.
3. L-Aspartate 4-semialdehyde => (2S,4S)-4-Hydroxy-2,3,4,5-tetrahydrodipicolinate. L-Aspartate 4-semialdehyde + Pyruvate <=> (2S,4S)-4-Hydroxy-2,3,4,5-tetrahydrodipicolinate + H2O (R10147, EC 4.3.3.7). Catalysed by 4-hydroxy-tetrahydrodipicolinate synthase: dapA (NMK50_02475).
4. (2S,4S)-4-Hydroxy-2,3,4,5-tetrahydrodipicolinate => 2,3,4,5-Tetrahydrodipicolinate. 2,3,4,5-Tetrahydrodipicolinate + NAD+ + H2O <=> (2S,4S)-4-Hydroxy-2,3,4,5-tetrahydrodipicolinate + NADH + H+ (R04198, EC 1.17.1.8). Catalysed by 4-hydroxy-tetrahydrodipicolinate reductase: dapB (NMK50_06020). Alternatively: 2,3,4,5-Tetrahydrodipicolinate + NADP+ + H2O <=> (2S,4S)-4-Hydroxy-2,3,4,5-tetrahydrodipicolinate + NADPH + H+ (R04199, EC 1.17.1.8). Catalysed by 4-hydroxy-tetrahydrodipicolinate reductase: dapB.
5. 2,3,4,5-Tetrahydrodipicolinate => N-Succinyl-2-L-amino-6-oxoheptanedioate. Succinyl-CoA + 2,3,4,5-Tetrahydrodipicolinate + H2O <=> CoA + N-Succinyl-2-L-amino-6-oxoheptanedioate (R04365, EC 2.3.1.117). Catalysed by 2,3,4,5-tetrahydropyridine-2,6-dicarboxylate N-succinyltransferase: dapD (NMK50_10170).
6. N-Succinyl-2-L-amino-6-oxoheptanedioate <=> N-Succinyl-LL-2,6-diaminoheptanedioate. Reaction R04475.
7. N-Succinyl-LL-2,6-diaminoheptanedioate => LL-2,6-Diaminoheptanedioate. N-Succinyl-LL-2,6-diaminoheptanedioate + H2O <=> Succinate + LL-2,6-Diaminoheptanedioate (R02734, EC 3.5.1.18). Catalysed by succinyl-diaminopimelate desuccinylase: dapE (NMK50_10075).
8. LL-2,6-Diaminoheptanedioate <=> meso-2,6-Diaminoheptanedioate (R02735, EC 5.1.1.7). Catalysed by diaminopimelate epimerase: dapF (NMK50_09750).
9. meso-2,6-Diaminoheptanedioate => L-Lysine. meso-2,6-Diaminoheptanedioate <=> L-Lysine + CO2 (R00451, EC 4.1.1.20). Catalysed by diaminopimelate decarboxylase: lysA (NMK50_09535).

The pathway described above: Lysine biosynthesis - Bartonella harrusi
KEGG pathway bhar00300
Class: Metabolism > Amino acid metabolism

Modules complete in this genome:
* Lysine biosynthesis, succinyl-DAP pathway, aspartate => lysine (M00016)
